Organism: Homo sapiens
Modification: phosphorylation
Evidence: text mining, prediction, high-throughput screens or automatic expansion of pathway diagrams; not curated as such by hand; the effect may be indirect

Proteins and sites reported downstream:
1. RB1: Ser608 [REACH; PMID 33516252]; Ser807 [REACH; PMID 33516252]

Upstream protein: SSBP1
Protein name: Single-stranded DNA-binding protein, mitochondrial